# Autophagy - other - Falco cherrug (Saker falcon)
KEGG pathway fch04136
Organism: Falco cherrug (Saker falcon) (Eukaryotes > Animals > Birds > Falconiformes)
The steps and any description are KEGG's general ones. This genome's genes are matched to them by orthology.
Class: Cellular Processes > Transport and catabolism

Autophagy is a degradative pathway for the removal of cytoplasmic materials in eukaryotic cells, and is characterized by the formation of a double-membrane structure called the autophagosome, either in a housekeeping capacity or during stress and senescence. The process of autophagy could be divided into several stages: induction, vesicle nucleation, elongation and closure, and fusion and digestion. Most essential autophagic machineries are conserved throughout eukaryotes (see map04140 for animals and map04138 for fungi). This map is for other eukaryotes including plants and protists, where autophagy related genes (ATGs) play similar roles in the life cycle. However, autophagy has been relatively less studied in lower eukaryotes.

## Interactions and regulation (reference wiring, genes placed by orthology)
* Key: -> activation, -| inhibition, => induced expression, =| repressed expression, --- binding, -+- dissociation, ..> indirect effect, -/- lost interaction, ... state change.
* RPTOR --- MTOR
* MTOR --- MLST8
* the complex of RPTOR + MTOR + MLST8 -| the complex of ULK2 + ATG13 + ATG101 (phosphorylation)
* the complex of RPTOR + MTOR + MLST8 -> IGBP1
* IGBP1 -> PPP2CB/PPP2CA
* PPP2CB/PPP2CA -| the complex of ULK2 + ATG13 + ATG101 (dephosphorylation)
* ULK2 -> ATG13
* ATG13 --- ATG101
* PIK3C3 -> 1-Phosphatidyl-D-myo-inositol (phosphorylation)
* ATG10 -> ATG12
* ATG5 --- ATG12
* ATG16L1 --- the complex of ATG12 + ATG5
* the complex of ATG16L1 + ATG12 + ATG5 -> GABARAPL1/GABARAPL2 (indirect effect)
* the complex of ATG16L1 + ATG12 + ATG5 -> ATG3
* ATG3 -> GABARAPL1/GABARAPL2
* ATG4A group (ATG4A, ATG4B, ATG4C, 102050140 [ATG4]) -> GABARAPL1/GABARAPL2
* ATG4A group -| the complex of GABARAPL1/GABARAPL2 + Phosphatidylethanolamine
* ATG7 -> ATG12; GABARAPL1/GABARAPL2

## Genes
* RPTOR (102056258): regulatory-associated protein of mTOR isoform X1 [K07204]
* MTOR (102051979): serine/threonine-protein kinase mTOR [K07203; EC 2.7.11.1]
* MLST8 (102054929): target of rapamycin complex subunit LST8 [K08266]
* ULK2 (102059967): serine/threonine-protein kinase ULK2 [K08269; EC 2.7.11.1]
* ATG13 (102046429): autophagy-related protein 13 isoform X7 [K08331]
* ATG101 (102045847): autophagy-related protein 101 [K19730]
* IGBP1 (102047975): immunoglobulin-binding protein 1 [K17606]
* PPP2CB (102052989): serine/threonine-protein phosphatase 2A catalytic subunit beta isoform [K04382; EC 3.1.3.16]
* PPP2CA (102058381): serine/threonine-protein phosphatase 2A catalytic subunit alpha isoform [K04382; EC 3.1.3.16]
* ATG9A (102047981): autophagy-related protein 9A [K17907]
* ATG9B (102057529): autophagy-related protein 9A [K17907]
* ATG2B (102053810): autophagy-related protein 2 homolog B isoform X1 [K17906]
* WIPI2 (102057342): WD repeat domain phosphoinositide-interacting protein 2 isoform X4 [K17908]
* WIPI1 (102052403): WD repeat domain phosphoinositide-interacting protein 1 isoform X1 [K17908]
* BECN1 (102048600): beclin-1 [K08334]
* PIK3C3 (102050375): phosphatidylinositol 3-kinase catalytic subunit type 3 isoform X1 [K00914; EC 2.7.1.137]
* PIK3R4 (102055902): phosphoinositide 3-kinase regulatory subunit 4 [K08333; EC 2.7.11.1]
* ATG12 (106631468): ubiquitin-like protein ATG12 [K08336]
* ATG5 (102046511): autophagy protein 5 isoform X1 [K08339]
* ATG16L1 (102047749): autophagy-related protein 16-1 isoform X4 [K17890]
* ATG7 (102057491): ubiquitin-like modifier-activating enzyme ATG7 isoform X2 [K08337]
* ATG10 (102047203): ubiquitin-like-conjugating enzyme ATG10 isoform X1 [K17888]
* ATG3 (102047723): ubiquitin-like-conjugating enzyme ATG3 [K08343]
* GABARAPL1 (102047079): gamma-aminobutyric acid receptor-associated protein-like 1 [K08341]
* GABARAPL2 (102058869): gamma-aminobutyric acid receptor-associated protein-like 2 [K08341]
* ATG4A (102052597): cysteine protease ATG4A [K08342; EC 3.4.22.-]
* 102050140: cysteine protease ATG4B-like [K08342; EC 3.4.22.-]
* ATG4B (102047848): cysteine protease ATG4B isoform X1 [K08342; EC 3.4.22.-]
* ATG4C (102058670): cysteine protease ATG4C [K08342; EC 3.4.22.-]
